Longevity regulating pathway - Camelus dromedarius (Arabian camel)
KEGG pathway cdk04211
Organism: Camelus dromedarius (Arabian camel) (Eukaryotes > Animals > Mammals > Artiodactyla)
The steps and any description are KEGG's general ones. This genome's genes are matched to them by orthology.
Class: Organismal Systems > Aging

Regulation of longevity depends on genetic and environmental factors. Caloric restriction (CR), that is limiting food intake, is recognized in mammals as the best characterized and most reproducible strategy for extending lifespan. Four pathways have been implicated in mediating the CR effect. These are the insulin like growth factor (IGF-1)/insulin signaling pathway, the sirtuin pathway, the adenosine monophosphate (AMP) activated protein kinase (AMPK) pathway and the target of rapamycin (TOR) pathway. The collective response of these pathways to CR is believed to promote cellular fitness and ultimately longevity via activation of autophagy, stress defense mechanisms, and survival pathways while attenuating proinflammatory mediators and cellular growth. Furthermore, there is evidence supporting that life span extension can be achieved with pharmacologic agents that mimic the effects of caloric restriction, such as rapamycin, via mTOR signaling blockade, resveratrol, by activating SIRT1 activity, and metformin, which seems to be a robust stimulator of AMPK activity. As an aging suppressor, Klotho is an important molecule in aging processes and its overexpression results in longevity.

[Interactions and regulation (reference wiring, genes placed by orthology)]
* KL inhibits INSR and IRS1 group (IRS1, IRS2, IRS4, 105105271 [IRS3]).
* INSR activates IRS1 group.
* IRS1 group activates PIK3CA group (PIK3CA, PIK3CB, PIK3CD, PIK3R1, PIK3R3, PIK3R2).
* PIK3CA group activates Phosphatidylinositol-3,4,5-trisphosphate.
* Phosphatidylinositol-3,4,5-trisphosphate activates AKT2/AKT3/AKT1.
* AKT2/AKT3/AKT1 activates ADCY1 group (ADCY1, ADCY2, ADCY3, ADCY4, ADCY5, ADCY6, ADCY7, ADCY8, ADCY9).
* AKT2/AKT3/AKT1 activates MTOR/RPTOR/AKT1S1 by phosphorylation.
* AKT2/AKT3/AKT1 inhibits the complex of TSC2 + TSC1.
* AKT2/AKT3/AKT1 inhibits FOXO1/FOXO3 by phosphorylation.
* ADCY1 group activates 3',5'-Cyclic AMP.
* 3',5'-Cyclic AMP activates PRKACB/PRKACA.
* PRKACB/PRKACA inhibits FOXO1/FOXO3 by phosphorylation.
* PRKACB/PRKACA induces expression of EHMT2/EHMT1.
* FOXO1/FOXO3 induces expression of SOD2, CAT and ATG5.
* The complex of TSC2 + TSC1 inhibits RHEB.
* RHEB activates MTOR/RPTOR/AKT1S1.
* MTOR/RPTOR/AKT1S1 activates RPS6KB1/RPS6KB2 by phosphorylation.
* MTOR/RPTOR/AKT1S1 inhibits the complex of ULK1 + RB1CC1 + ATG13 + ATG101 and EIF4EBP1 by phosphorylation.
* EIF4EBP1 inhibits EIF4E/EIF4E1B/EIF4E2.
* INS activates INSR.
* IGF1 activates IGF1R.
* IGF1R activates HRAS/KRAS/NRAS.
* HRAS/KRAS/NRAS activates PIK3CA group.
* KL inhibits IGF1R.
* Sirolimus activates MTOR/RPTOR/AKT1S1.
* ADIPOQ activates ADIPOR2/ADIPOR1.
* ADIPOR2/ADIPOR1 activates APPL1.
* APPL1 activates Calcium cation.
* Calcium cation activates CAMKK2.
* CAMKK2 activates PRKAA2 group (PRKAA2, PRKAA1, PRKAB2, PRKAB1, PRKAG3, PRKAG2, PRKAG1) and CAMK4 by phosphorylation.
* PRKAA2 group activates the complex of TSC2 + TSC1 by phosphorylation.
* PRKAA2 group activates NAD+.
* PRKAA2 group inhibits MTOR/RPTOR/AKT1S1.
* PRKAA2 group activates FOXO1/FOXO3.
* NAD+ activates SIRT1.
* SIRT1 activates PPARGC1A and FOXO1/FOXO3.
* SIRT1 inhibits BAX, TP53, NFKB1/RELA and PPARG.
* CAMK4 indirectly induces expression of PPARGC1A.
* Metformin indirectly activates PRKAA2 group.
* Metformin indirectly inhibits MTOR/RPTOR/AKT1S1.
* AMP indirectly activates STK11.
* STK11 activates PRKAA2 group by phosphorylation.
* TP53 induces expression of SESN1/SESN3/SESN2.
* SESN1/SESN3/SESN2 activates PRKAA2 group.
* Resveratrol indirectly activates SIRT1.

[Genes]
* PIK3CA (105085928): phosphatidylinositol 4,5-bisphosphate 3-kinase catalytic subunit alpha isoform [K00922; EC 2.7.1.153]
* PIK3CB (105086305): phosphatidylinositol 4,5-bisphosphate 3-kinase catalytic subunit beta isoform [K00922; EC 2.7.1.153]
* PIK3CD (105107003): phosphatidylinositol 4,5-bisphosphate 3-kinase catalytic subunit delta isoform [K00922; EC 2.7.1.153]
* BAX (105102890): apoptosis regulator BAX [K02159]
* NFKB1 (105089560): nuclear factor NF-kappa-B p105 subunit isoform X1 [K02580]
* PIK3R1 (105084758): phosphatidylinositol 3-kinase regulatory subunit alpha isoform X1 [K02649]
* PIK3R3 (105092913): phosphatidylinositol 3-kinase regulatory subunit gamma isoform X2 [K02649]
* PIK3R2 (105101867): phosphatidylinositol 3-kinase regulatory subunit beta isoform X1 [K02649]
* HRAS (105105427): GTPase HRas isoform X1 [K02833]
* EIF4E (105089538): eukaryotic translation initiation factor 4E [K03259]
* EIF4E1B (105099614): eukaryotic translation initiation factor 4E type 1B [K03259]
* EIF4E2 (105105233): eukaryotic translation initiation factor 4E type 2 isoform X2 [K03259]
* CAT (105106806): catalase [K03781; EC 1.11.1.6]
* PRKACB (105095035): cAMP-dependent protein kinase catalytic subunit beta isoform X1 [K04345; EC 2.7.11.11]
* PRKACA (105100776): cAMP-dependent protein kinase catalytic subunit alpha [K04345; EC 2.7.11.11]
* ATF4 (105091928): cyclic AMP-dependent transcription factor ATF-4 [K04374]
* ATF2 (105097571): cyclic AMP-dependent transcription factor ATF-2 [K04450]
* TP53 (105103011): cellular tumor antigen p53 [K04451]
* AKT2 (105093393): RAC-beta serine/threonine-protein kinase isoform X1 [K04456; EC 2.7.11.1]
* AKT3 (105099264): RAC-gamma serine/threonine-protein kinase isoform X3 [K04456; EC 2.7.11.1]
* AKT1 (105104845): RAC-alpha serine/threonine-protein kinase isoform X1 [K04456; EC 2.7.11.1]
* INS (116152037): insulin [K04526]
* INSR (105087555): insulin receptor isoform X1 [K04527; EC 2.7.10.1]
* SOD2 (105101763): superoxide dismutase 2 [K04564; EC 1.15.1.1]
* RPS6KB1 (105097829): ribosomal protein S6 kinase beta-1 isoform X1 [K04688; EC 2.7.11.1]
* RPS6KB2 (105104425): ribosomal protein S6 kinase beta-2 isoform X1 [K04688; EC 2.7.11.1]
* RELA (105102595): transcription factor p65 isoform X1 [K04735]
* IGF1R (105093441): insulin-like growth factor 1 receptor [K05087; EC 2.7.10.1]
* IGF1 (105097468): insulin-like growth factor I isoform X1 [K05459]
* CAMK4 (105095388): calcium/calmodulin-dependent protein kinase type IV isoform X2 [K05869; EC 2.7.11.17]
* CREB1 (105093562): cyclic AMP-responsive element-binding protein 1 isoform X2 [K05870]
* IRS2 (116157131): LOW QUALITY PROTEIN: insulin receptor substrate 2 [K07187]
* PRKAA2 (105092817): 5'-AMP-activated protein kinase catalytic subunit alpha-2 [K07198; EC 2.7.11.31]
* PRKAA1 (105106940): 5'-AMP-activated protein kinase catalytic subunit alpha-1 isoform X1 [K07198; EC 2.7.11.31]
* PRKAB2 (105089467): 5'-AMP-activated protein kinase subunit beta-2 isoform X1 [K07199]
* PRKAB1 (105104898): 5'-AMP-activated protein kinase subunit beta-1 isoform X1 [K07199]
* PRKAG3 (105096091): LOW QUALITY PROTEIN: 5'-AMP-activated protein kinase subunit gamma-3 [K07200]
* PRKAG2 (105098685): 5'-AMP-activated protein kinase subunit gamma-2 isoform X1 [K07200]
* PRKAG1 (105103784): 5'-AMP-activated protein kinase subunit gamma-1 isoform X2 [K07200]
* FOXO1 (105091004): LOW QUALITY PROTEIN: forkhead box protein O1 [K07201]
* PPARGC1A (105098360): peroxisome proliferator-activated receptor gamma coactivator 1-alpha isoform X2 [K07202]
* MTOR (105107024): serine/threonine-protein kinase mTOR isoform X1 [K07203; EC 2.7.11.1]
* RPTOR (105106263): regulatory-associated protein of mTOR isoform X1 [K07204]
* EIF4EBP1 (105089940): eukaryotic translation initiation factor 4E-binding protein 1 [K07205]
* TSC1 (105085191): hamartin isoform X1 [K07206]
* TSC2 (105099714): LOW QUALITY PROTEIN: tuberin [K07207]
* RHEB (105098696): GTP-binding protein Rheb [K07208]
* ADIPOQ (105085843): adiponectin [K07296]
* ADIPOR2 (105102928): adiponectin receptor protein 2 isoform X1 [K07297]
* ADIPOR1 (105105934): adiponectin receptor protein 1 isoform X1 [K07297]
* STK11 (105104114): serine/threonine-protein kinase STK11 isoform X1 [K07298; EC 2.7.11.1]
* CAMKK2 (105102506): calcium/calmodulin-dependent protein kinase kinase 2 isoform X1 [K07359; EC 2.7.11.17]
* KRAS (105100066): GTPase KRas isoform X1 [K07827]
* NRAS (105089630): GTPase NRas [K07828]
* ADCY1 (105095715): adenylate cyclase type 1 [K08041; EC 4.6.1.1]
* ADCY2 (105094039): LOW QUALITY PROTEIN: adenylate cyclase type 2 [K08042; EC 4.6.1.1]
* ADCY3 (105100030): adenylate cyclase type 3 isoform X5 [K08043; EC 4.6.1.1]
* ADCY4 (105102432): adenylate cyclase type 4 isoform X1 [K08044; EC 4.6.1.1]
* ADCY5 (105090284): LOW QUALITY PROTEIN: adenylate cyclase type 5 [K08045; EC 4.6.1.1]
* ADCY6 (105103816): adenylate cyclase type 6 isoform X1 [K08046; EC 4.6.1.1]
* ADCY7 (105097528): adenylate cyclase type 7 isoform X1 [K08047; EC 4.6.1.1]
* ADCY8 (105096450): adenylate cyclase type 8 isoform X2 [K08048; EC 4.6.1.1]
* ADCY9 (105099828): adenylate cyclase type 9 [K08049; EC 4.6.1.1]
* ATG13 (105106863): autophagy-related protein 13 isoform X3 [K08331]
* ATG5 (105097135): autophagy protein 5 isoform X1 [K08339]
* PPARG (105093103): peroxisome proliferator-activated receptor gamma isoform X1 [K08530]
* APPL1 (105089793): DCC-interacting protein 13-alpha isoform X1 [K08733]
* CREB5 (105095833): cyclic AMP-responsive element-binding protein 5 isoform X1 [K09047]
* CREB3L4 (105089327): cyclic AMP-responsive element-binding protein 3-like protein 4 isoform X1 [K09048]
* CREB3L2 (105091622): cyclic AMP-responsive element-binding protein 3-like protein 2 [K09048]
* CREB3 (105102288): cyclic AMP-responsive element-binding protein 3 [K09048]
* CREB3L3 (105105303): cyclic AMP-responsive element-binding protein 3-like protein 3 isoform X1 [K09048]
* CREB3L1 (105106926): cyclic AMP-responsive element-binding protein 3-like protein 1 [K09048]
* ATF6B (105090854): cyclic AMP-dependent transcription factor ATF-6 beta [K09049]
* FOXO3 (105097118): forkhead box protein O3 [K09408]
* SESN1 (105097115): sestrin-1 isoform X1 [K10141]
* SESN3 (105102880): sestrin-3 isoform X1 [K10141]
* SIRT1 (105093901): LOW QUALITY PROTEIN: NAD-dependent protein deacetylase sirtuin-1 [K11411; EC 2.3.1.286]
* EHMT2 (105087443): histone-lysine N-methyltransferase EHMT2 isoform X1 [K11420; EC 2.1.1.355]
* EHMT1 (105102102): histone-lysine N-methyltransferase EHMT1 isoform X1 [K11420; EC 2.1.1.355]
* KL (105101114): LOW QUALITY PROTEIN: klotho [K14756; EC 3.2.1.31]
* IRS1 (105088301): insulin receptor substrate 1 [K16172]
* AKT1S1 (105100186): proline-rich AKT1 substrate 1 isoform X5 [K16184]
* 105105271: insulin receptor substrate 3 [K17445]
* IRS4 (105099556): LOW QUALITY PROTEIN: insulin receptor substrate 4 [K17446]
* RB1CC1 (105097068): LOW QUALITY PROTEIN: RB1-inducible coiled-coil protein 1 [K17589]
* ATG101 (105100387): autophagy-related protein 101 isoform X1 [K19730]
* SESN2 (105103326): sestrin-2 [K20394]
* ULK1 (105094622): serine/threonine-protein kinase ULK1 isoform X1 [K21357; EC 2.7.11.1]
